Citric Acid Cycle in Devosia riboflavina IFO13584
Subsystem of EMBL GEMs Devosia riboflavina IFO13584, a genome-scale metabolic model of Devosia riboflavina IFO13584. It holds 10 reactions and 14 genes.
The model file names no subsystems; reactions are grouped by the subsystem or pathway that their identifiers have in BiGG, VMH, KEGG or MetaCyc, so a group may be only a fragment of its pathway.

- CoA + S Succinyldihydrolipoamide -> Succinyl-CoA + Dihydrolipoamide in the cytosol. Oxoglutarate dehydrogenase (dihydrolipoamide S-succinyltransferase) (EC 2.3.1.61), encoded by WP_035084094.1.
- ATP + CoA + Succinate <-> ADP + Phosphate + Succinyl-CoA in the cytosol. Succinyl-CoA synthetase (ADP-forming) (EC 6.2.1.5), encoded by WP_035084097.1 and WP_035084099.1.
- Fumarate + H2O <-> L-Malate in the cytosol. Fumarase (EC 4.2.1.2), encoded by WP_035086816.1.
- L-Malate + NAD+ <-> H+ + NADH + Oxaloacetate in the cytosol. Malate dehydrogenase (EC 1.1.1.37), encoded by WP_035084101.1 or WP_051960071.1.
- Acetyl-CoA + H2O + Oxaloacetate -> Citrate + CoA + H+ in the cytosol. Citrate synthase (EC 2.3.3.3), encoded by WP_035078916.1 or WP_035083553.1 or WP_035083556.1.
- Citrate <-> Isocitrate in the cytosol. Aconitase (EC 4.2.1.3), encoded by WP_035077902.1 or WP_035078299.1 or WP_035084867.1.
- Cis-Aconitate + H2O <-> Isocitrate in the cytosol. Aconitase (half-reaction B, Isocitrate hydro-lyase) (EC 4.2.1.3), encoded by WP_035078299.1 or WP_035084867.1.
- Isocitrate + NADP+ <-> 2-Oxoglutarate + CO2 + NADPH in the cytosol. Isocitrate dehydrogenase (NADP) (EC 1.1.1.42), encoded by WP_035083395.1.
- Citrate <-> Cis-Aconitate + H2O in the cytosol. Aconitase (half-reaction A, Citrate hydro-lyase) (EC 4.2.1.3), encoded by WP_035078299.1 or WP_035084867.1.
- Citrate -> Acetate + Oxaloacetate in the cytosol. Citrate lyase (EC 4.1.3.6), encoded by WP_051960340.1.

Genes: WP_035077902.1, WP_035078299.1, WP_035084867.1, WP_035084094.1, WP_051960340.1, WP_035078916.1, WP_035083553.1, WP_035083556.1, WP_035086816.1, WP_035083395.1, WP_035084101.1, WP_051960071.1, WP_035084097.1, WP_035084099.1